Organism: Moorella mulderi DSM 14980. Proteins placed by automatic annotation (unreviewed entries).

Sub-pathway: (S)-dihydroorotate from bicarbonate
Step 1 of 3: carbamoyl-phosphate synthase (glutamine-hydrolyzing) (EC 6.3.5.5); glutaminase (EC 3.5.1.2). Genes: carA (MOMUL_11550, A0A151AYC7)
  hydrogencarbonate + L-glutamine + 2 ATP + H2O = carbamoyl phosphate + L-glutamate + 2 ADP + phosphate + 2 H(+) [RHEA:18633]
  L-glutamine + H2O = L-glutamate + NH4(+) [RHEA:15889]
Step 1 of 3: carbamoyl-phosphate synthase (glutamine-hydrolyzing) (EC 6.3.5.5); carbamoyl-phosphate synthase (ammonia) (EC 6.3.4.16). Genes: carB (MOMUL_11540, A0A151AYC5)
  hydrogencarbonate + L-glutamine + 2 ATP + H2O = carbamoyl phosphate + L-glutamate + 2 ADP + phosphate + 2 H(+) [RHEA:18633]
  hydrogencarbonate + NH4(+) + 2 ATP = carbamoyl phosphate + 2 ADP + phosphate + 2 H(+) [RHEA:18029]
Step 2 of 3: aspartate carbamoyltransferase (EC 2.1.3.2). Genes: pyrB (MOMUL_11570, A0A151AY27)
  carbamoyl phosphate + L-aspartate = N-carbamoyl-L-aspartate + phosphate + H(+) [RHEA:20013]
Step 3 of 3: dihydroorotase (EC 3.5.2.3). Genes: pyrC (MOMUL_11560, A0A151AY24)
  (S)-dihydroorotate + H2O = N-carbamoyl-L-aspartate + H(+) [RHEA:24296]

Sub-pathway: orotate from (S)-dihydroorotate (NAD(+) route)
Step 1 of 1: dihydroorotate dehydrogenase (NAD(+)) (EC 1.3.1.14). Genes: pyrD (MOMUL_00760, A0A151B0C9)
  (S)-dihydroorotate + NAD(+) = orotate + NADH + H(+) [RHEA:13513]
  (S)-dihydroorotate + A = orotate + AH2 [RHEA:18073]

Sub-pathway: UMP from orotate
Step 1 of 2: orotate phosphoribosyltransferase (EC 2.4.2.10). Genes: pyrE (MOMUL_00750, A0A151B0E6)
  orotidine 5'-phosphate + diphosphate = orotate + 5-phospho-alpha-D-ribose 1-diphosphate [RHEA:10380]
Step 2 of 2: orotidine-5'-phosphate decarboxylase (EC 4.1.1.23). Genes: pyrF (MOMUL_11530, A0A151AY38)
  orotidine 5'-phosphate + H(+) = UMP + CO2 [RHEA:11596]

Not placed at a step:
Other members. Genes: pyrK_1 (MOMUL_00770, A0A151B0G3)

Pathway: UMP biosynthesis via de novo pathway (pyrimidine metabolism) in Moorella mulderi DSM 14980.
